One subsystem of EMBL GEMs Niastella populi 208, a genome-scale metabolic model of Niastella populi 208: 26 reactions and 21 genes.
The model file names no subsystems; reactions are grouped by the subsystem or pathway that their identifiers have in BiGG, VMH, KEGG or MetaCyc, so a group may be only a fragment of its pathway.

- Calcium [cytosol] + Sodium [periplasm] <-> Sodium [cytosol] + Calcium [periplasm]. Calcium / sodium antiporter (1:1), encoded by WP_081169993.1.
- H+ [cytosol] + 2 Chloride [periplasm] -> 2 Chloride [cytosol] + H+ [periplasm]. Chloride transport out via proton antiport (2:1) (periplasm), encoded by WP_081169000.1.
- Co2+ [cytosol] + H+ [periplasm] -> H+ [cytosol] + Co2+ [periplasm]. Cobalt (Co+2) transport out via proton antiport (periplasm), encoded by WP_081162454.1 or WP_081170903.1.
- Cu2+ [periplasm] -> Cu2+ [cytosol]. Copper transport in via permease (no H+), no gene assigned.
- Reduced FMN + Methanesulfonate + O2 -> Formaldehyde + FMN + H+ + H2O + Sulfite in the cytosol. FMNH2-dependent monooxygenase (methanesulfonate) (EC 1.14.14.5), encoded by WP_081171082.1.
- ATP [cytosol] + H2O [cytosol] + Fe-enterobactin [periplasm] -> ADP [cytosol] + Fe-enterobactin [cytosol] + H+ [cytosol] + Phosphate [cytosol]. Fe-enterobactin transport via ABC system (periplasm) (EC 3.6.3.34), no gene assigned.
- 2 Fe-enterobactin + Reduced FMN -> 2 Enterochelin + 2 Fe2+ + FMN + 2 H+ in the cytosol. Fe-enterobactin reduction (Fe(III)-unloading), no gene assigned.
- Fe2+ [cytosol] + H+ [periplasm] -> H+ [cytosol] + Fe2+ [periplasm]. Iron (Fe+2) transport out via proton antiport (periplasm), encoded by WP_081170903.1.
- ATP [cytosol] + H2O [cytosol] + Fe2+ [periplasm] -> ADP [cytosol] + Fe2+ [cytosol] + H+ [cytosol] + Phosphate [cytosol]. Iron (II) transport via ABC system (periplasm), encoded by WP_081163475.1 or WP_081171316.1 or WP_081171374.1.
- Enterochelin [periplasm] + H+ [periplasm] -> H+ [cytosol] + Enterochelin [extracellular space]. Enterochelin transport (secretion periplasm), encoded by WP_081163171.1.
- ATP [cytosol] + H2O [cytosol] + Magnesium [periplasm] -> ADP [cytosol] + H+ [cytosol] + Magnesium [cytosol] + Phosphate [cytosol]. Magnesium (Mg+2) ABC transporter (ubtake, periplasm) (EC 3.6.3.2), encoded by WP_081163469.1 or WP_081164454.1 or WP_081166375.1.
- Mn2+ [cytosol] + H+ [periplasm] -> H+ [cytosol] + Mn2+ [periplasm]. Manganese (Mn+2) transport out via proton antiport (periplasm), encoded by WP_081162454.1 or WP_081170903.1.
- Sodium [cytosol] + 2 H+ [periplasm] -> 2 H+ [cytosol] + Sodium [periplasm]. Sodium proton antiporter (H:NA is 2) (periplasm), encoded by WP_081169994.1.
- Sodium [cytosol] + H+ [periplasm] -> H+ [cytosol] + Sodium [periplasm]. Sodium transport out via proton antiport (cytoplasm to periplasm), encoded by WP_081163540.1 or WP_081169191.1.
- Ammonium [periplasm] <-> Ammonium [cytosol]. Ammonia reversible transport (periplasm), encoded by WP_081162167.1 (can also be spontaneous).
- Nickel [cytosol] + H+ [periplasm] -> H+ [cytosol] + Nickel [periplasm]. Nickle (Ni+2) transport out via proton antiport (periplasm), encoded by WP_081162454.1 or WP_081170903.1.
- H+ [periplasm] + Phosphate [periplasm] <-> H+ [cytosol] + Phosphate [cytosol]. Phosphate reversible transport via symport (periplasm), encoded by WP_081170601.1.
- ATP [cytosol] + H2O [cytosol] + Salmochelin-S4-Fe-III [periplasm] -> ADP [cytosol] + H+ [cytosol] + Phosphate [cytosol] + Salmochelin-S4-Fe-III [cytosol]. Salmochelin S4 Fe III transport via ABC system periplasm, no gene assigned.
- Reduced FMN + 2 Salmochelin-S4-Fe-III -> 2 Fe2+ + FMN + 2 H+ + 2 Salmochelin-S4 in the cytosol. Salmochelin S4 Fe III reduction Fe III unloading, no gene assigned.
- H+ [periplasm] + Salmochelin-S4 [periplasm] -> H+ [cytosol] + Salmochelin-S4 [extracellular space]. Salmochelin S4 transport secretion periplasm, no gene assigned.
- H+ [periplasm] + Sulfate [periplasm] -> H+ [cytosol] + Sulfate [cytosol]. Sulfate transport in via proton symport (periplasm to cytoplasm), no gene assigned.
- Zinc [cytosol] + H+ [periplasm] -> H+ [cytosol] + Zinc [periplasm]. Zinc (Zn+2) transport out via proton antiport (periplasm), encoded by WP_081162454.1 or WP_081170903.1.
- Cadmium [cytosol] + H+ [periplasm] -> H+ [cytosol] + Cadmium [periplasm]. Cadmium (Cd+2) transport out via proton antiport (periplasm), encoded by WP_081162454.1 or WP_081170903.1.
- Cadmium [periplasm] -> Cadmium [cytosol]. Cadmium (+2) transport in via permease (no H+), no gene assigned.
- H+ [periplasm] + Potassium [periplasm] -> H+ [cytosol] + Potassium [cytosol]. Potassium transport in via proton symport (periplasm), encoded by WP_081163975.1 or WP_081169604.1.
- Potassium [cytosol] + H+ [periplasm] -> H+ [cytosol] + Potassium [periplasm]. Potassium transport out via proton antiport (periplasm), encoded by WP_081169394.1 or WP_081170348.1.

Subsystem: Inorganic Ion Transport and Metabolism